Organism: Tripterygium wilfordii
Source: MapMan bin assignment (PLAZA 5.0)

Genes assigned to this bin (4):
TWI39G0191 TWI15G1209 TWI60G1407 TWI23G0362

MapMan bin: External stimuli response > temperature > cold response > ICE-CBF cold acclimation transcriptional cascade > transcription factor (CBF/DREB1)
Identifier: 26.4.3.4.2
Parent bin: External stimuli response > temperature > cold response > ICE-CBF cold acclimation transcriptional cascade
